Organism: Paenibacillus durus. Proteins placed by automatic annotation (unreviewed entries).

Other members. Genes: efp (PDUR_18480, A0A089HNU9)

Pathway: polypeptide chain elongation (protein biosynthesis) in Paenibacillus durus.
